Peptidoglycan biosynthesis in Nocardioides silvaticus

Class: Cell wall biogenesis. Proteins placed by automatic annotation (unreviewed entries).

Member: D-alanine--D-alanine ligase (EC 6.3.2.4). Genes: ddl (DJ010_21470, A0A316T9I9), ddl (DJ010_17370, A0A316TBV6)
  2 D-alanine + ATP = D-alanyl-D-alanine + ADP + phosphate + H(+) [RHEA:11224]
Member: UDP-N-acetylmuramate dehydrogenase (EC 1.3.1.98). Genes: murB (DJ010_15855, A0A316TFT8)
  UDP-N-acetyl-alpha-D-muramate + NADP(+) = UDP-N-acetyl-3-O-(1-carboxyvinyl)-alpha-D-glucosamine + NADPH + H(+) [RHEA:12248]
Member: glutamate racemase (EC 5.1.1.3). Genes: murI (DJ010_17720, A0A316TEP7)
  L-glutamate = D-glutamate [RHEA:12813]
Member: UDP-N-acetylmuramoyl-L-alanine--D-glutamate ligase (EC 6.3.2.9). Genes: murD (DJ010_05600, A0A316TK01)
  UDP-N-acetyl-alpha-D-muramoyl-L-alanine + D-glutamate + ATP = UDP-N-acetyl-alpha-D-muramoyl-L-alanyl-D-glutamate + ADP + phosphate + H(+) [RHEA:16429]
Member: UDP-N-acetylmuramate--L-alanine ligase (EC 6.3.2.8). Genes: murC (DJ010_05615, A0A316TK92)
  UDP-N-acetyl-alpha-D-muramate + L-alanine + ATP = UDP-N-acetyl-alpha-D-muramoyl-L-alanine + ADP + phosphate + H(+) [RHEA:23372]
Member: UDP-N-acetylmuramoyl-L-alanyl-D-glutamate--2,6-diaminopimelate ligase (EC 6.3.2.13). Genes: murE (DJ010_05585, A0A316TVK7)
  UDP-N-acetyl-alpha-D-muramoyl-L-alanyl-D-glutamate + meso-2,6-diaminopimelate + ATP = UDP-N-acetyl-alpha-D-muramoyl-L-alanyl-gamma-D-glutamyl-meso-2,6-diaminopimelate + ADP + phosphate + H(+) [RHEA:23676]
Member: UDP-N-acetylmuramoyl-tripeptide--D-alanyl-D-alanine ligase (EC 6.3.2.10). Genes: murF (DJ010_05590, A0A316TGD0)
  D-alanyl-D-alanine + UDP-N-acetyl-alpha-D-muramoyl-L-alanyl-gamma-D-glutamyl-meso-2,6-diaminopimelate + ATP = UDP-N-acetyl-alpha-D-muramoyl-L-alanyl-gamma-D-glutamyl-meso-2,6-diaminopimeloyl-D-alanyl-D-alanine + ADP + phosphate + H(+) [RHEA:28374]
Member: phospho-N-acetylmuramoyl-pentapeptide-transferase (EC 2.7.8.13). Genes: mraY (DJ010_05595, A0A316TIF6)
  UDP-N-acetyl-alpha-D-muramoyl-L-alanyl-gamma-D-glutamyl-meso-2,6-diaminopimeloyl-D-alanyl-D-alanine + di-trans,octa-cis-undecaprenyl phosphate = di-trans,octa-cis-undecaprenyl diphospho-N-acetyl-alpha-D-muramoyl-L-alanyl-D-glutamyl-meso-2,6-diaminopimeloyl-D-alanyl-D-alanine + UMP [RHEA:28386]
Member: undecaprenyldiphospho-muramoylpentapeptide beta-N-acetylglucosaminyltransferase (EC 2.4.1.227). Genes: murG (DJ010_05610, A0A316TJ60)
  di-trans,octa-cis-undecaprenyl diphospho-N-acetyl-alpha-D-muramoyl-L-alanyl-D-glutamyl-meso-2,6-diaminopimeloyl-D-alanyl-D-alanine + UDP-N-acetyl-alpha-D-glucosamine = di-trans,octa-cis-undecaprenyl diphospho-[N-acetyl-alpha-D-glucosaminyl-(1->4)]-N-acetyl-alpha-D-muramoyl-L-alanyl-D-glutamyl-meso-2,6-diaminopimeloyl-D-alanyl-D-alanine + UDP + H(+) [RHEA:31227]
Other members. Genes: DJ010_18225 (A0A316TB34), DJ010_05250 (A0A316TGD8), DJ010_15600 (A0A316THZ1)
